2-deoxy-D-ribose 1-phosphate degradation in Kalmanozyma brasiliensis GHG001

Class: Carbohydrate degradation. Proteins placed by automatic annotation (unreviewed entries).

Sub-pathway: D-glyceraldehyde 3-phosphate and acetaldehyde from 2-deoxy-alpha-D-ribose 1-phosphate
Step 2 of 2: deoxyribose-phosphate aldolase (EC 4.1.2.4). Genes: PSEUBRA_SCAF3g03713 (V5EM54)
  2-deoxy-D-ribose 5-phosphate = D-glyceraldehyde 3-phosphate + acetaldehyde [RHEA:12821]
